MapMan bin: Coenzyme metabolism > tetrapyrrol biosynthesis > uroporphyrinogen III formation > porphobilinogen synthase
Species: Beta vulgaris
Database: MapMan bin assignment (PLAZA 5.0)
Identifier: 7.12.2.1
Parent bin: Coenzyme metabolism > tetrapyrrol biosynthesis > uroporphyrinogen III formation

Genes assigned to this bin (1):
- EL10Ac1g01030
